Gravitropism under normal or artificial gravity environments

Organism: Ficus carica
Source: Plant Reactome R-FCR-9826798; GO: gravitropism (GO:0009630)

Inferred computationally, by protein orthology, from the curated rice pathway; names of forms and residue numbers follow that pathway's proteins.

Part of: Responses to stimuli: abiotic stimuli and stresses
Contains the pathways:
- Regulation of seed germination and coleoptile growth under submergence and normal gravity environment
- Root gravitropism
- Shoot gravitropism: development, growth, and architecture of shoot in response to gravity

Members (sub-pathways included) (105): FCD_00000113, FCD_00000625, FCD_00000643, FCD_00000759, FCD_00000788, FCD_00001085, FCD_00001182, FCD_00001428, FCD_00001585, FCD_00002029, FCD_00002459, FCD_00003021, FCD_00003059, FCD_00003100, FCD_00003105, FCD_00003160, FCD_00003445, FCD_00003664, FCD_00003706, FCD_00003744, FCD_00003880, FCD_00004028, FCD_00004097, FCD_00004132, FCD_00004214, FCD_00004305, FCD_00004327, FCD_00004567, FCD_00004607, FCD_00004714, FCD_00004846, FCD_00004944, FCD_00005332, FCD_00006829, FCD_00006831, FCD_00007584, FCD_00008186, FCD_00008364, FCD_00008436, FCD_00008501, FCD_00008835, FCD_00008910, FCD_00008929, FCD_00009241, FCD_00009778, FCD_00009821, FCD_00009878, FCD_00009894, FCD_00010061, FCD_00010213, FCD_00010215, FCD_00010579, FCD_00010981, FCD_00011068, FCD_00011069, FCD_00011347, FCD_00011987, FCD_00012014, FCD_00012021, FCD_00014133, FCD_00014211, FCD_00014778, FCD_00014939, FCD_00015075, FCD_00015212, FCD_00015562, FCD_00015611, FCD_00016179, FCD_00016326, FCD_00016351, FCD_00016645, FCD_00016928, FCD_00017952, FCD_00018325, FCD_00018336, FCD_00018724, FCD_00018746, FCD_00018770, FCD_00019017, FCD_00019494, FCD_00020732, FCD_00021036, FCD_00021110, FCD_00021492, FCD_00022770, FCD_00023859, FCD_00024590, FCD_00025302, FCD_00025606, FCD_00026188, FCD_00027089, FCD_00027940, FCD_00029147, FCD_00029547, FCD_00029566, FCD_00030137, FCD_00030566, FCD_00031152, FCD_00032057, FCD_00033557, FCD_00035004, FCD_00035008, FCD_00035165, FCD_00035277, FCD_00036919
Oryza sativa Japonica Group genes: CPK13, CPK5, RBOHE, RBOHF